Pathway: Aminobenzoate degradation - Pedobacter heparinus
KEGG pathway phe00627
Organism: Pedobacter heparinus (Prokaryotes > Bacteria > Bacteroidota > Pedobacter)
Derived from the reference map by orthology, which does not show that the pathway is active here.
Class: Metabolism > Xenobiotics biodegradation and metabolism

## Reactions
* Benzoyl phosphate => Benzoate. Benzoyl phosphate + H2O <=> Benzoate + Orthophosphate (R01421, EC 3.6.1.7). Catalysed by acylphosphatase: Phep_3843.
* Phenol => 4-Hydroxybenzoate. 4-Hydroxybenzoate <=> Phenol + CO2 (R01238, EC 4.1.1.61). Catalysed by flavin prenyltransferase: Phep_2938.
